Organism: Setaria italica
Source: MapMan bin assignment (PLAZA 5.0)

Genes assigned to this bin (12):
Seita.2G046200, Seita.2G149700, Seita.3G070000, Seita.5G156800, Seita.5G271100, Seita.6G022500, Seita.6G246600, Seita.7G231300, Seita.7G270400, Seita.9G059600, Seita.9G092900, Seita.9G534000

MapMan bin: RNA processing > RNA modification > mRNA methylation > N6-methyladenosine methylation reading > methylation reader (ECT)
Identifier: 16.5.8.2.1
Parent bin: RNA processing > RNA modification > mRNA methylation > N6-methyladenosine methylation reading
